EMBL GEMs Novosphingobium naphthalenivorans NBRC 102051: Glycerophospholipid metabolism
Organism: Novosphingobium naphthalenivorans NBRC 102051
161 reactions and 22 genes.
The model file names no subsystems; reactions are grouped by the subsystem or pathway that their identifiers have in BiGG, VMH, KEGG or MetaCyc, so a group may be only a fragment of its pathway.

1. Acyl-(acyl carrier protein):phosphate acyltransferase (C12:0)
   Dodecanoyl-ACP (n-C12:0ACP) + H+ + Phosphate => Acyl carrier protein + Dodecanoly-phosphate (n-C12:0)  (cytosol)
   Genes: WP_067738899.1 or (WP_007013838.1 and WP_067738899.1)

2. Acyl-phosphate:glycerol-3-phosphate acyltransferase (C12:0)
   Dodecanoly-phosphate (n-C12:0) + Glycerol 3-phosphate => 1-dodecanoyl-sn-glycerol 3-phosphate + H+ + Phosphate  (cytosol)
   Genes: WP_067733110.1

3. 1-tetradecanoyl-sn-glycerol 3-phosphate O-acyltransferase (n-C12:0), EC 2.3.1.51
   1-dodecanoyl-sn-glycerol 3-phosphate + Dodecanoyl-ACP (n-C12:0ACP) => Acyl carrier protein + 1,2-didodecanoyl-sn-glycerol 3-phosphate  (cytosol)
   Genes: WP_013833448.1 or WP_084384742.1

4. CDP-diacylglycerol synthetase (n-C12:0), EC 2.7.7.41
   CTP + H+ + 1,2-didodecanoyl-sn-glycerol 3-phosphate => CDP-1,2-didodecanoylglycerol + Diphosphate  (cytosol)
   Genes: WP_067732813.1

5. Phosphatidylglycerol synthase (n-C12:0), EC 2.7.8.5
   CDP-1,2-didodecanoylglycerol + Glycerol 3-phosphate => CMP + H+ + Phosphatidylglycerophosphate (didodecanoyl, n-C12:0)  (cytosol)
   Genes: WP_067732837.1

6. Phosphatidylserine syntase (n-C12:0), EC 2.7.8.8
   CDP-1,2-didodecanoylglycerol + L-Serine => CMP + H+ + Phosphatidylserine (didodecanoyl, n-C12:0)  (cytosol)

7. Phosphatidylserine decarboxylase (n-C12:0), EC 4.1.1.65
   H+ + Phosphatidylserine (didodecanoyl, n-C12:0) => CO2 + Phosphatidylethanolamine (didodecanoyl, n-C12:0)  (cytosol)
   Genes: WP_067732858.1

8. Acyl-(acyl carrier protein):phosphate acyltransferase (C14:0)
   H+ + Myristoyl-ACP (n-C14:0ACP) + Phosphate => Acyl carrier protein + Tetradecanoyl-phosphate (n-C14:0)  (cytosol)
   Genes: WP_067738899.1 or (WP_007013838.1 and WP_067738899.1)

9. Acyl-phosphate:glycerol-3-phosphate acyltransferase (C14:0)
   Glycerol 3-phosphate + Tetradecanoyl-phosphate (n-C14:0) => 1-tetradecanoyl-sn-glycerol 3-phosphate + H+ + Phosphate  (cytosol)
   Genes: WP_067733110.1

10. 1-tetradecanoyl-sn-glycerol 3-phosphate O-acyltransferase (n-C14:0), EC 2.3.1.51
   1-tetradecanoyl-sn-glycerol 3-phosphate + Myristoyl-ACP (n-C14:0ACP) => Acyl carrier protein + 1,2-ditetradecanoyl-sn-glycerol 3-phosphate  (cytosol)
   Genes: WP_013833448.1 or WP_084384742.1

11. CDP-diacylglycerol synthetase (n-C14:0), EC 2.7.7.41
   CTP + H+ + 1,2-ditetradecanoyl-sn-glycerol 3-phosphate => CDP-1,2-ditetradecanoylglycerol + Diphosphate  (cytosol)
   Genes: WP_067732813.1

12. Phosphatidylglycerol synthase (n-C14:0)
   CDP-1,2-ditetradecanoylglycerol + Glycerol 3-phosphate => CMP + H+ + Phosphatidylglycerophosphate (ditetradecanoyl, n-C14:0)  (cytosol)
   Genes: WP_067732837.1

13. Phosphatidylserine syntase (n-C14:0)
   CDP-1,2-ditetradecanoylglycerol + L-Serine => CMP + H+ + Phosphatidylserine (ditetradecanoyl, n-C14:0)  (cytosol)

14. Phosphatidylserine decarboxylase (n-C14:0)
   H+ + Phosphatidylserine (ditetradecanoyl, n-C14:0) => CO2 + Phosphatidylethanolamine (ditetradecanoyl, n-C14:0)  (cytosol)
   Genes: WP_067732858.1

15. Acyl-(acyl carrier protein):phosphate acyltransferase (C14:1)
   H+ + Phosphate + Cis-tetradec-7-enoyl-[acyl-carrier protein] (n-C14:1) => Acyl carrier protein + Tetradecanoyl-phosphate (n-C14:1)  (cytosol)
   Genes: WP_067738899.1 or (WP_007013838.1 and WP_067738899.1)

16. Acyl-phosphate:glycerol-3-phosphate acyltransferase (C14:1)
   Glycerol 3-phosphate + Tetradecanoyl-phosphate (n-C14:1) => 1-tetradec-7-enoyl-sn-glycerol 3-phosphate + H+ + Phosphate  (cytosol)
   Genes: WP_067733110.1

17. 1-tetradec-7-enoyl-sn-glycerol 3-phosphate O-acyltransferase (n-C14:1), EC 2.3.1.51
   1-tetradec-7-enoyl-sn-glycerol 3-phosphate + Cis-tetradec-7-enoyl-[acyl-carrier protein] (n-C14:1) => Acyl carrier protein + 1,2-ditetradec-7-enoyl-sn-glycerol 3-phosphate  (cytosol)
   Genes: WP_013833448.1 or WP_084384742.1

18. CDP-diacylglycerol synthetase (n-C14:1), EC 2.7.7.41
   CTP + H+ + 1,2-ditetradec-7-enoyl-sn-glycerol 3-phosphate => CDP-1,2-ditetradec-7-enoylglycerol + Diphosphate  (cytosol)
   Genes: WP_067732813.1

19. Phosphatidylglycerol synthase (n-C14:1)
   CDP-1,2-ditetradec-7-enoylglycerol + Glycerol 3-phosphate => CMP + H+ + Phosphatidylglycerophosphate (ditetradec-7-enoyl, n-C14:1)  (cytosol)
   Genes: WP_067732837.1

20. Phosphatidylserine syntase (n-C14:1)
   CDP-1,2-ditetradec-7-enoylglycerol + L-Serine => CMP + H+ + Phosphatidylserine (ditetradec-7-enoyl, n-C14:1)  (cytosol)

21. Phosphatidylserine decarboxylase (n-C14:1)
   H+ + Phosphatidylserine (ditetradec-7-enoyl, n-C14:1) => CO2 + Phosphatidylethanolamine (ditetradec-7-enoyl, n-C14:1)  (cytosol)
   Genes: WP_067732858.1

22. Acyl-(acyl carrier protein):phosphate acyltransferase (C16:0)
   H+ + Palmitoyl-ACP (n-C16:0ACP) + Phosphate => Acyl carrier protein + Hexadecanoyl-phosphate (n-C16:0)  (cytosol)
   Genes: WP_067738899.1 or (WP_007013838.1 and WP_067738899.1)

23. Acyl-phosphate:glycerol-3-phosphate acyltransferase (C16:0)
   Glycerol 3-phosphate + Hexadecanoyl-phosphate (n-C16:0) => 1-hexadecanoyl-sn-glycerol 3-phosphate + H+ + Phosphate  (cytosol)
   Genes: WP_067733110.1

24. 1-hexadecanoyl-sn-glycerol 3-phosphate O-acyltransferase (n-C16:0), EC 2.3.1.51
   1-hexadecanoyl-sn-glycerol 3-phosphate + Palmitoyl-ACP (n-C16:0ACP) => Acyl carrier protein + 1,2-dihexadecanoyl-sn-glycerol 3-phosphate  (cytosol)
   Genes: WP_013833448.1 or WP_084384742.1

25. CDP-diacylglycerol synthetase (n-C16:0), EC 2.7.7.41
   CTP + H+ + 1,2-dihexadecanoyl-sn-glycerol 3-phosphate => CDP-1,2-dihexadecanoylglycerol + Diphosphate  (cytosol)
   Genes: WP_067732813.1

26. CDPPT160
   CDP-1,2-dihexadecanoylglycerol + Myo-Inositol => CMP + H+ + Phosphatidyl 1D myo inositol  (cytosol)

27. Phosphatidylglycerol synthase (n-C16:0), EC 2.7.8.5
   CDP-1,2-dihexadecanoylglycerol + Glycerol 3-phosphate => CMP + H+ + Phosphatidylglycerophosphate (dihexadecanoyl, n-C16:0)  (cytosol)
   Genes: WP_067732837.1

28. Phosphatidylserine syntase (n-C16:0), EC 2.7.8.8
   CDP-1,2-dihexadecanoylglycerol + L-Serine => CMP + H+ + Phosphatidylserine (dihexadecanoyl, n-C16:0)  (cytosol)
   Genes: WP_067732805.1

29. Phosphatidylserine decarboxylase (n-C16:0), EC 4.1.1.65
   H+ + Phosphatidylserine (dihexadecanoyl, n-C16:0) => CO2 + Phosphatidylethanolamine (dihexadecanoyl, n-C16:0)  (cytosol)
   Genes: WP_067732858.1

30. Acyl-(acyl carrier protein):phosphate acyltransferase (C16:1)
   H+ + Cis-hexadec-9-enoyl-[acyl-carrier protein] (n-C16:1) + Phosphate => Acyl carrier protein + Hexadecanoyl-phosphate (n-C16:1)  (cytosol)
   Genes: WP_067738899.1 or (WP_007013838.1 and WP_067738899.1)

31. Acyl-phosphate:glycerol-3-phosphate acyltransferase (C16:1)
   Glycerol 3-phosphate + Hexadecanoyl-phosphate (n-C16:1) => 1-hexadec-9-enoyl-sn-glycerol 3-phosphate + H+ + Phosphate  (cytosol)
   Genes: WP_067733110.1

32. 1-hexadec-7-enoyl-sn-glycerol 3-phosphate O-acyltransferase (n-C16:1), EC 2.3.1.51
   1-hexadec-9-enoyl-sn-glycerol 3-phosphate + Cis-hexadec-9-enoyl-[acyl-carrier protein] (n-C16:1) => Acyl carrier protein + 1,2-dihexadec-9-enoyl-sn-glycerol 3-phosphate  (cytosol)
   Genes: WP_013833448.1 or WP_084384742.1

33. CDP-diacylglycerol synthetase (n-C16:1), EC 2.7.7.41
   CTP + H+ + 1,2-dihexadec-9-enoyl-sn-glycerol 3-phosphate => CDP-1,2-dihexadec-9-enoylglycerol + Diphosphate  (cytosol)
   Genes: WP_067732813.1

34. Phosphatidylglycerol synthase (n-C16:1), EC 2.7.8.5
   CDP-1,2-dihexadec-9-enoylglycerol + Glycerol 3-phosphate => CMP + H+ + Phosphatidylglycerophosphate (dihexadec-9-enoyl, n-C16:1)  (cytosol)
   Genes: WP_067732837.1

35. Phosphatidylserine syntase (n-C16:1), EC 2.7.8.8
   CDP-1,2-dihexadec-9-enoylglycerol + L-Serine => CMP + H+ + Phosphatidylserine (dihexadec-9-enoyl, n-C16:1)  (cytosol)

36. Phosphatidylserine decarboxylase (n-C16:1), EC 4.1.1.65
   H+ + Phosphatidylserine (dihexadec-9-enoyl, n-C16:1) => CO2 + Phosphatidylethanolamine (dihexadec-9enoyl, n-C16:1)  (cytosol)
   Genes: WP_067732858.1

37. Acyl-(acyl carrier protein):phosphate acyltransferase (C18:0)
   H+ + Octadecanoyl-ACP (n-C18:0ACP) + Phosphate => Acyl carrier protein + Octadecanoyl-phosphate (n-C18:0)  (cytosol)
   Genes: WP_067738899.1 or (WP_007013838.1 and WP_067738899.1)

38. Acyl-phosphate:glycerol-3-phosphate acyltransferase (C18:0)
   Glycerol 3-phosphate + Octadecanoyl-phosphate (n-C18:0) => 1-octadecanoyl-sn-glycerol 3-phosphate + H+ + Phosphate  (cytosol)
   Genes: WP_067733110.1

39. 1-octadecanoyl-sn-glycerol 3-phosphate O-acyltransferase (n-C18:0), EC 2.3.1.51
   1-octadecanoyl-sn-glycerol 3-phosphate + Octadecanoyl-ACP (n-C18:0ACP) => Acyl carrier protein + 1,2-dioctadecanoyl-sn-glycerol 3-phosphate  (cytosol)
   Genes: WP_013833448.1 or WP_084384742.1

40. CDP-diacylglycerol synthetase (n-C18:0), EC 2.7.7.41
   CTP + H+ + 1,2-dioctadecanoyl-sn-glycerol 3-phosphate => CDP-1,2-dioctadecanoylglycerol + Diphosphate  (cytosol)
   Genes: WP_067732813.1

41. Phosphatidylglycerol synthase (n-C18:0), EC 2.7.8.5
   CDP-1,2-dioctadecanoylglycerol + Glycerol 3-phosphate => CMP + H+ + Phosphatidylglycerophosphate (dioctadecanoyl, n-C18:0)  (cytosol)
   Genes: WP_067732837.1

42. Phosphatidylserine syntase (n-C18:0), EC 2.7.8.8
   CDP-1,2-dioctadecanoylglycerol + L-Serine => CMP + H+ + Phosphatidylserine (dioctadecanoyl, n-C18:0)  (cytosol)
   Genes: WP_067732805.1

43. Phosphatidylserine decarboxylase (n-C18:0), EC 4.1.1.65
   H+ + Phosphatidylserine (dioctadecanoyl, n-C18:0) => CO2 + Phosphatidylethanolamine (dioctadecanoyl, n-C18:0)  (cytosol)
   Genes: WP_067732858.1

44. Acyl-(acyl carrier protein):phosphate acyltransferase (C18:1)
   H+ + Cis-octadec-11-enoyl-[acyl-carrier protein] (n-C18:1) + Phosphate => Acyl carrier protein + Octadecanoyl-phosphate (n-C18:1)  (cytosol)
   Genes: WP_067738899.1 or (WP_007013838.1 and WP_067738899.1)

45. Acyl-phosphate:glycerol-3-phosphate acyltransferase (C18:1)
   Glycerol 3-phosphate + Octadecanoyl-phosphate (n-C18:1) => 1-octadec-11-enoyl-sn-glycerol 3-phosphate + H+ + Phosphate  (cytosol)
   Genes: WP_067733110.1

46. 1-octadec-7-enoyl-sn-glycerol 3-phosphate O-acyltransferase (n-C18:1), EC 2.3.1.51
   1-octadec-11-enoyl-sn-glycerol 3-phosphate + Cis-octadec-11-enoyl-[acyl-carrier protein] (n-C18:1) => Acyl carrier protein + 1,2-dioctadec-11-enoyl-sn-glycerol 3-phosphate  (cytosol)
   Genes: WP_013833448.1 or WP_084384742.1

47. CDP-diacylglycerol synthetase (n-C18:1), EC 2.7.7.41
   CTP + H+ + 1,2-dioctadec-11-enoyl-sn-glycerol 3-phosphate => CDP-1,2-dioctadec-11-enoylglycerol + Diphosphate  (cytosol)
   Genes: WP_067732813.1

48. Phosphatidylglycerol synthase (n-C18:1), EC 2.7.8.5
   CDP-1,2-dioctadec-11-enoylglycerol + Glycerol 3-phosphate => CMP + H+ + Phosphatidylglycerophosphate (dioctadec-11-enoyl, n-C18:1)  (cytosol)
   Genes: WP_067732837.1

49. Phosphatidylserine syntase (n-C18:1), EC 2.7.8.8
   CDP-1,2-dioctadec-11-enoylglycerol + L-Serine => CMP + H+ + Phosphatidylserine (dioctadec-11-enoyl, n-C18:1)  (cytosol)

50. Phosphatidylserine decarboxylase (n-C18:1), EC 4.1.1.65
   H+ + Phosphatidylserine (dioctadec-11-enoyl, n-C18:1) => CO2 + Phosphatidylethanolamine (dioctadec-11-enoyl, n-C18:1)  (cytosol)
   Genes: WP_067732858.1

51. Diacylglycerol kinase (n-C16:0), EC 2.7.1.107
   1,2-Diacyl-sn-glycerol (dihexadecanoyl, n-C16:0) + ATP => ADP + H+ + 1,2-dihexadecanoyl-sn-glycerol 3-phosphate  (cytosol)

52. Lysophospholipase L2 (2-acylglycerophosphoethanolamine, n-C12:0)
   2-Acyl-sn-glycero-3-phosphoethanolamine (n-C12:0) + H2O => Dodecanoate (n-C12:0) + Sn-Glycero-3-phosphoethanolamine + H+  (cytosol)
   Genes: WP_084384736.1

53. 2-acyl-glycerophospho-ethanolamine acyltransferase (n-C12:0)
   2-Acyl-sn-glycero-3-phosphoethanolamine (n-C12:0) + ATP + Dodecanoate (n-C12:0) => AMP + Phosphatidylethanolamine (didodecanoyl, n-C12:0) + Diphosphate  (cytosol)
   Genes: WP_067732836.1 or WP_067734012.1 or WP_067734995.1

54. 2-acyl-glycerophospho-glycerol acyltransferase (n-C12:0)
   2-Acyl-sn-glycero-3-phosphoglycerol (n-C12:0) + ATP + Dodecanoate (n-C12:0) => AMP + Phosphatidylglycerol (didodecanoyl, n-C12:0) + Diphosphate  (cytosol)
   Genes: WP_067732836.1 or WP_067734012.1 or WP_067734995.1

55. Glycerophosphodiester phosphodiesterase (Glycerophosphoethanolamine), EC 3.1.4.46
   Sn-Glycero-3-phosphoethanolamine + H2O => Ethanolamine + Glycerol 3-phosphate + H+  (cytosol)
   Genes: WP_067732584.1 or WP_067734547.1

56. Glycerol-3-phosphate dehydrogenase (NAD), EC 1.1.1.94
   Glycerol 3-phosphate + NAD+ <=> Dihydroxyacetone phosphate + H+ + NADH  (cytosol)
   Genes: WP_067732480.1 or WP_067734269.1

57. Glycerol-3-phosphate dehydrogenase (NADP), EC 1.1.1.94
   Dihydroxyacetone phosphate + H+ + NADPH => Glycerol 3-phosphate + NADP+  (cytosol)
   Genes: WP_067732480.1

58. Lysophospholipase L2 (2-acylglycerophosphoethanolamine, n-C14:0)
   2-Acyl-sn-glycero-3-phosphoethanolamine (n-C14:0) + H2O => Sn-Glycero-3-phosphoethanolamine + H+ + Tetradecanoate (n-C14:0)  (cytosol)
   Genes: WP_084384736.1

59. 2-acyl-glycerophospho-ethanolamine acyltransferase (n-C14:0)
   2-Acyl-sn-glycero-3-phosphoethanolamine (n-C14:0) + ATP + Tetradecanoate (n-C14:0) => AMP + Phosphatidylethanolamine (ditetradecanoyl, n-C14:0) + Diphosphate  (cytosol)
   Genes: WP_067732836.1 or WP_067734012.1 or WP_067734995.1

60. 2-acyl-glycerophospho-glycerol acyltransferase (n-C14:0)
   2-Acyl-sn-glycero-3-phosphoglycerol (n-C14:0) + ATP + Tetradecanoate (n-C14:0) => AMP + Phosphatidylglycerol (ditetradecanoyl, n-C14:0) + Diphosphate  (cytosol)
   Genes: WP_067732836.1 or WP_067734012.1 or WP_067734995.1

61. Lysophospholipase L2 (2-acylglycerophosphoethanolamine, n-C14:1)
   2-Acyl-sn-glycero-3-phosphoethanolamine (n-C14:1) + H2O => Sn-Glycero-3-phosphoethanolamine + H+ + Tetradecenoate (n-C14:1)  (cytosol)
   Genes: WP_084384736.1

62. 2-acyl-glycerophospho-ethanolamine acyltransferase (n-C14:1)
   2-Acyl-sn-glycero-3-phosphoethanolamine (n-C14:1) + ATP + Tetradecenoate (n-C14:1) => AMP + Phosphatidylethanolamine (ditetradec-7-enoyl, n-C14:1) + Diphosphate  (cytosol)
   Genes: WP_067732836.1 or WP_067734012.1 or WP_067734995.1

63. 2-acyl-glycerophospho-glycerol acyltransferase (n-C14:1)
   2-Acyl-sn-glycero-3-phosphoglycerol (n-C14:1) + ATP + Tetradecenoate (n-C14:1) => AMP + Phosphatidylglycerol (ditetradec-7-enoyl, n-C14:1) + Diphosphate  (cytosol)
   Genes: WP_067732836.1 or WP_067734012.1 or WP_067734995.1

64. Lysophospholipase L2 (2-acylglycerophosphoethanolamine, n-C16:0), EC 3.1.1.5
   2-Acyl-sn-glycero-3-phosphoethanolamine (n-C16:0) + H2O => Sn-Glycero-3-phosphoethanolamine + H+ + Hexadecanoate (n-C16:0)  (cytosol)
   Genes: WP_084384736.1

65. 2-acyl-glycerophospho-ethanolamine acyltransferase (n-C16:0), EC 2.3.1.40
   2-Acyl-sn-glycero-3-phosphoethanolamine (n-C16:0) + ATP + Hexadecanoate (n-C16:0) => AMP + Phosphatidylethanolamine (dihexadecanoyl, n-C16:0) + Diphosphate  (cytosol)
   Genes: WP_067732836.1 or WP_067734012.1 or WP_067734995.1

66. 2-acyl-glycerophospho-glycerol acyltransferase (n-C16:0)
   2-Acyl-sn-glycero-3-phosphoglycerol (n-C16:0) + ATP + Hexadecanoate (n-C16:0) => AMP + Phosphatidylglycerol (dihexadecanoyl, n-C16:0) + Diphosphate  (cytosol)
   Genes: WP_067732836.1 or WP_067734012.1 or WP_067734995.1

67. Lysophospholipase L2 (2-acylglycerophosphoethanolamine, n-C16:1)
   2-Acyl-sn-glycero-3-phosphoethanolamine (n-C16:1) + H2O => Sn-Glycero-3-phosphoethanolamine + H+ + Hexadecenoate (n-C16:1)  (cytosol)
   Genes: WP_084384736.1

68. 2-acyl-glycerophospho-ethanolamine acyltransferase (n-C16:1)
   2-Acyl-sn-glycero-3-phosphoethanolamine (n-C16:1) + ATP + Hexadecenoate (n-C16:1) => AMP + Phosphatidylethanolamine (dihexadec-9enoyl, n-C16:1) + Diphosphate  (cytosol)
   Genes: WP_067732836.1 or WP_067734012.1 or WP_067734995.1

69. 2-acyl-glycerophospho-glycerol acyltransferase (n-C16:1)
   2-Acyl-sn-glycero-3-phosphoglycerol (n-C16:1) + ATP + Hexadecenoate (n-C16:1) => AMP + Phosphatidylglycerol (dihexadec-9-enoyl, n-C16:1) + Diphosphate  (cytosol)
   Genes: WP_067732836.1 or WP_067734012.1 or WP_067734995.1

70. Lysophospholipase L2 (2-acylglycerophosphoethanolamine, n-C18:0), EC 3.1.1.5
   2-Acyl-sn-glycero-3-phosphoethanolamine (n-C18:0) + H2O => Sn-Glycero-3-phosphoethanolamine + H+ + Octadecanoate (n-C18:0)  (cytosol)
   Genes: WP_084384736.1

71. 2-acyl-glycerophospho-ethanolamine acyltransferase (n-C18:0), EC 2.3.1.40
   2-Acyl-sn-glycero-3-phosphoethanolamine (n-C18:0) + ATP + Octadecanoate (n-C18:0) => AMP + Phosphatidylethanolamine (dioctadecanoyl, n-C18:0) + Diphosphate  (cytosol)
   Genes: WP_067732836.1 or WP_067734012.1 or WP_067734995.1

72. 2-acyl-glycerophospho-glycerol acyltransferase (n-C18:0)
   2-Acyl-sn-glycero-3-phosphoglycerol (n-C18:0) + ATP + Octadecanoate (n-C18:0) => AMP + Phosphatidylglycerol (dioctadecanoyl, n-C18:0) + Diphosphate  (cytosol)
   Genes: WP_067732836.1 or WP_067734012.1 or WP_067734995.1

73. Lysophospholipase L2 (2-acylglycerophosphoethanolamine, n-C18:1)
   2-Acyl-sn-glycero-3-phosphoethanolamine (n-C18:1) + H2O => Sn-Glycero-3-phosphoethanolamine + H+ + Octadecenoate (n-C18:1)  (cytosol)
   Genes: WP_084384736.1

74. 2-acyl-glycerophospho-ethanolamine acyltransferase (n-C18:1)
   2-Acyl-sn-glycero-3-phosphoethanolamine (n-C18:1) + ATP + Octadecenoate (n-C18:1) => AMP + Phosphatidylethanolamine (dioctadec-11-enoyl, n-C18:1) + Diphosphate  (cytosol)
   Genes: WP_067732836.1 or WP_067734012.1 or WP_067734995.1

75. 2-acyl-glycerophospho-glycerol acyltransferase (n-C18:1)
   2-Acyl-sn-glycero-3-phosphoglycerol (n-C18:1) + ATP + Octadecenoate (n-C18:1) => AMP + Phosphatidylglycerol (dioctadec-11-enoyl, n-C18:1) + Diphosphate  (cytosol)
   Genes: WP_067732836.1 or WP_067734012.1 or WP_067734995.1

76. Lysophospholipase L2 (2-acylglycerophosphoglycerol, n-C12:0)
   2-Acyl-sn-glycero-3-phosphoglycerol (n-C12:0) + H2O => Dodecanoate (n-C12:0) + Glycerophosphoglycerol + H+  (cytosol)
   Genes: WP_084384736.1

77. Glycerophosphodiester phosphodiesterase (Glycerophosphoglycerol), EC 3.1.4.46
   Glycerophosphoglycerol + H2O => Glycerol + Glycerol 3-phosphate + H+  (cytosol)

78. Lysophospholipase L2 (2-acylglycerophosphoglycerol, n-C14:0)
   2-Acyl-sn-glycero-3-phosphoglycerol (n-C14:0) + H2O => Glycerophosphoglycerol + H+ + Tetradecanoate (n-C14:0)  (cytosol)
   Genes: WP_084384736.1

79. Lysophospholipase L2 (2-acylglycerophosphoglycerol, n-C14:1)
   2-Acyl-sn-glycero-3-phosphoglycerol (n-C14:1) + H2O => Glycerophosphoglycerol + H+ + Tetradecenoate (n-C14:1)  (cytosol)
   Genes: WP_084384736.1

80. Lysophospholipase L2 (2-acylglycerophosphoglycerol, n-C16:0)
   2-Acyl-sn-glycero-3-phosphoglycerol (n-C16:0) + H2O => Glycerophosphoglycerol + H+ + Hexadecanoate (n-C16:0)  (cytosol)
   Genes: WP_084384736.1

81. Lysophospholipase L2 (2-acylglycerophosphoglycerol, n-C16:1)
   2-Acyl-sn-glycero-3-phosphoglycerol (n-C16:1) + H2O => Glycerophosphoglycerol + H+ + Hexadecenoate (n-C16:1)  (cytosol)
   Genes: WP_084384736.1

82. Lysophospholipase L2 (2-acylglycerophosphoglycerol, n-C18:0)
   2-Acyl-sn-glycero-3-phosphoglycerol (n-C18:0) + H2O => Glycerophosphoglycerol + H+ + Octadecanoate (n-C18:0)  (cytosol)
   Genes: WP_084384736.1

83. Lysophospholipase L2 (2-acylglycerophosphoglycerol, n-C18:1)
   2-Acyl-sn-glycero-3-phosphoglycerol (n-C18:1) + H2O => Glycerophosphoglycerol + H+ + Octadecenoate (n-C18:1)  (cytosol)
   Genes: WP_084384736.1

84. Phosphatidylglycerol phosphate phosphatase (periplasm, n-C14:0), EC 3.1.3.27
   H2O + Phosphatidylglycerophosphate (didodecanoyl, n-C12:0) => Phosphatidylglycerol (didodecanoyl, n-C12:0) + Phosphate  (periplasm)

85. Cardiolipin synthase (periplasmic, n-C12:0)
   2 Phosphatidylglycerol (didodecanoyl, n-C12:0) <=> Cardiolipin (tetradodecanoyl, n-C12:0) + Glycerol  (periplasm)
   Genes: WP_013833449.1 or WP_021246271.1 or WP_067737984.1

86. Cardiolipin hydrolase (periplasm, n-C12:0)
   Cardiolipin (tetradodecanoyl, n-C12:0) + H2O => H+ + 1,2-didodecanoyl-sn-glycerol 3-phosphate + Phosphatidylglycerol (didodecanoyl, n-C12:0)  (periplasm)

87. Phospholipase A2 (phosphatidate, n-C12:0) (periplasm), EC 3.1.1.4
   H2O + 1,2-didodecanoyl-sn-glycerol 3-phosphate => 1-dodecanoyl-sn-glycerol 3-phosphate + Dodecanoate (n-C12:0) + H+  (periplasm)
   Genes: WP_021246275.1

88. Lysophospholipase L1 (2-acylglycerophosphotidate, n-C12:0) (periplasm), EC 3.1.1.5
   1-dodecanoyl-sn-glycerol 3-phosphate + H2O => Dodecanoate (n-C12:0) + Glycerol 3-phosphate + H+  (periplasm)
   Genes: WP_084385022.1

89. Phospholipase A1 (phosphatidylglycerol, n-C12:0) (periplasm)
   H2O + Phosphatidylglycerol (didodecanoyl, n-C12:0) => 2-Acyl-sn-glycero-3-phosphoglycerol (n-C12:0) + Dodecanoate (n-C12:0) + H+  (periplasm)
   Genes: WP_021246275.1

90. Phospholipase A2 (phosphatidylglycerol, n-C12:0) (periplasm)
   H2O + Phosphatidylglycerol (didodecanoyl, n-C12:0) => 1-Acyl-sn-glycero-3-phosphoglycerol (n-C12:0) + Dodecanoate (n-C12:0) + H+  (periplasm)
   Genes: WP_021246275.1

91. Lysophospholipase L1 (2-acylglycerophosphoglycerol, n-C12:0) (periplasm)
   1-Acyl-sn-glycero-3-phosphoglycerol (n-C12:0) + H2O => Dodecanoate (n-C12:0) + Glycerophosphoglycerol + H+  (periplasm)
   Genes: WP_084385022.1

92. Cardiolipin synthase (periplasmic, n-C14:0)
   2 Phosphatidylglycerol (ditetradecanoyl, n-C14:0) <=> Cardiolipin (tetratetradecanoyl, n-C14:0) + Glycerol  (periplasm)
   Genes: WP_013833449.1 or WP_021246271.1 or WP_067737984.1

93. Cardiolipin hydrolase (periplasm, n-C14:0)
   Cardiolipin (tetratetradecanoyl, n-C14:0) + H2O => H+ + 1,2-ditetradecanoyl-sn-glycerol 3-phosphate + Phosphatidylglycerol (ditetradecanoyl, n-C14:0)  (periplasm)

94. Phospholipase A2 (phosphatidate, n-C14:0) (periplasm), EC 3.1.1.4
   H2O + 1,2-ditetradecanoyl-sn-glycerol 3-phosphate => 1-tetradecanoyl-sn-glycerol 3-phosphate + H+ + Tetradecanoate (n-C14:0)  (periplasm)
   Genes: WP_021246275.1

95. Lysophospholipase L1 (2-acylglycerophosphotidate, n-C14:0) (periplasm), EC 3.1.1.5
   1-tetradecanoyl-sn-glycerol 3-phosphate + H2O => Glycerol 3-phosphate + H+ + Tetradecanoate (n-C14:0)  (periplasm)
   Genes: WP_084385022.1

96. Phospholipase A1 (phosphatidylglycerol, n-C14:0) (periplasm)
   H2O + Phosphatidylglycerol (ditetradecanoyl, n-C14:0) => 2-Acyl-sn-glycero-3-phosphoglycerol (n-C14:0) + H+ + Tetradecanoate (n-C14:0)  (periplasm)
   Genes: WP_021246275.1

97. Phospholipase A2 (phosphatidylglycerol, n-C14:0) (periplasm)
   H2O + Phosphatidylglycerol (ditetradecanoyl, n-C14:0) => 1-Acyl-sn-glycero-3-phosphoglycerol (n-C14:0) + H+ + Tetradecanoate (n-C14:0)  (periplasm)
   Genes: WP_021246275.1

98. Lysophospholipase L1 (2-acylglycerophosphoglycerol, n-C14:0) (periplasm)
   1-Acyl-sn-glycero-3-phosphoglycerol (n-C14:0) + H2O => Glycerophosphoglycerol + H+ + Tetradecanoate (n-C14:0)  (periplasm)
   Genes: WP_084385022.1

99. Cardiolipin synthase (periplasmic, n-C14:1)
   2 Phosphatidylglycerol (ditetradec-7-enoyl, n-C14:1) <=> Cardiolipin (tetratetradec-7-enoyl, n-C14:1) + Glycerol  (periplasm)
   Genes: WP_013833449.1 or WP_021246271.1 or WP_067737984.1

100. Cardiolipin hydrolase (periplasm, n-C14:1)
   Cardiolipin (tetratetradec-7-enoyl, n-C14:1) + H2O => H+ + 1,2-ditetradec-7-enoyl-sn-glycerol 3-phosphate + Phosphatidylglycerol (ditetradec-7-enoyl, n-C14:1)  (periplasm)

101. Phospholipase A2 (phosphatidate, n-C14:1) (periplasm), EC 3.1.1.4
   H2O + 1,2-ditetradec-7-enoyl-sn-glycerol 3-phosphate => 1-tetradec-7-enoyl-sn-glycerol 3-phosphate + H+ + Tetradecenoate (n-C14:1)  (periplasm)
   Genes: WP_021246275.1

102. Lysophospholipase L1 (2-acylglycerophosphotidate, n-C14:1) (periplasm), EC 3.1.1.5
   1-tetradec-7-enoyl-sn-glycerol 3-phosphate + H2O => Glycerol 3-phosphate + H+ + Tetradecenoate (n-C14:1)  (periplasm)
   Genes: WP_084385022.1

103. Phospholipase A1 (phosphatidylglycerol, n-C14:1) (periplasm)
   H2O + Phosphatidylglycerol (ditetradec-7-enoyl, n-C14:1) => 2-Acyl-sn-glycero-3-phosphoglycerol (n-C14:1) + H+ + Tetradecenoate (n-C14:1)  (periplasm)
   Genes: WP_021246275.1

104. Phospholipase A2 (phosphatidylglycerol, n-C14:1) (periplasm)
   H2O + Phosphatidylglycerol (ditetradec-7-enoyl, n-C14:1) => 1-Acyl-sn-glycero-3-phosphoglycerol (n-C14:1) + H+ + Tetradecenoate (n-C14:1)  (periplasm)
   Genes: WP_021246275.1

105. Lysophospholipase L1 (2-acylglycerophosphoglycerol, n-C14:1) (periplasm)
   1-Acyl-sn-glycero-3-phosphoglycerol (n-C14:1) + H2O => Glycerophosphoglycerol + H+ + Tetradecenoate (n-C14:1)  (periplasm)
   Genes: WP_084385022.1

106. Cardiolipin synthase (periplasmic, n-C16:0)
   2 Phosphatidylglycerol (dihexadecanoyl, n-C16:0) <=> Cardiolipin (tetrahexadecanoyl, n-C16:0) + Glycerol  (periplasm)
   Genes: WP_013833449.1 or WP_021246271.1 or WP_067737984.1

107. Cardiolipin hydrolase (periplasm, n-C16:0)
   Cardiolipin (tetrahexadecanoyl, n-C16:0) + H2O => H+ + 1,2-dihexadecanoyl-sn-glycerol 3-phosphate + Phosphatidylglycerol (dihexadecanoyl, n-C16:0)  (periplasm)

108. Phospholipase A2 (phosphatidate, n-C16:0) (periplasm), EC 3.1.1.4
   H2O + 1,2-dihexadecanoyl-sn-glycerol 3-phosphate => 1-hexadecanoyl-sn-glycerol 3-phosphate + H+ + Hexadecanoate (n-C16:0)  (periplasm)
   Genes: WP_021246275.1

109. Lysophospholipase L1 (2-acylglycerophosphotidate, n-C16:0) (periplasm), EC 3.1.1.5
   1-hexadecanoyl-sn-glycerol 3-phosphate + H2O => Glycerol 3-phosphate + H+ + Hexadecanoate (n-C16:0)  (periplasm)
   Genes: WP_084385022.1

110. Phospholipase A1 (phosphatidylglycerol, n-C16:0) (periplasm)
   H2O + Phosphatidylglycerol (dihexadecanoyl, n-C16:0) => 2-Acyl-sn-glycero-3-phosphoglycerol (n-C16:0) + H+ + Hexadecanoate (n-C16:0)  (periplasm)
   Genes: WP_021246275.1

111. Phospholipase A2 (phosphatidylglycerol, n-C16:0) (periplasm)
   H2O + Phosphatidylglycerol (dihexadecanoyl, n-C16:0) => 1-Acyl-sn-glycero-3-phosphoglycerol (n-C16:0) + H+ + Hexadecanoate (n-C16:0)  (periplasm)
   Genes: WP_021246275.1

112. Lysophospholipase L1 (2-acylglycerophosphoglycerol, n-C16:0) (periplasm)
   1-Acyl-sn-glycero-3-phosphoglycerol (n-C16:0) + H2O => Glycerophosphoglycerol + H+ + Hexadecanoate (n-C16:0)  (periplasm)
   Genes: WP_084385022.1

113. Cardiolipin synthase (periplasmic, n-C16:1)
   2 Phosphatidylglycerol (dihexadec-9-enoyl, n-C16:1) <=> Cardiolipin (tetrahexadec-9-enoyl, n-C16:1) + Glycerol  (periplasm)
   Genes: WP_013833449.1 or WP_021246271.1 or WP_067737984.1

114. Cardiolipin hydrolase (periplasm, n-C16:1)
   Cardiolipin (tetrahexadec-9-enoyl, n-C16:1) + H2O => H+ + 1,2-dihexadec-9-enoyl-sn-glycerol 3-phosphate + Phosphatidylglycerol (dihexadec-9-enoyl, n-C16:1)  (periplasm)

115. Phospholipase A2 (phosphatidate, n-C16:1) (periplasm)
   H2O + 1,2-dihexadec-9-enoyl-sn-glycerol 3-phosphate => 1-hexadec-9-enoyl-sn-glycerol 3-phosphate + H+ + Hexadecenoate (n-C16:1)  (periplasm)
   Genes: WP_021246275.1

116. Lysophospholipase L1 (2-acylglycerophosphotidate, n-C16:1) (periplasm)
   1-hexadec-9-enoyl-sn-glycerol 3-phosphate + H2O => Glycerol 3-phosphate + H+ + Hexadecenoate (n-C16:1)  (periplasm)
   Genes: WP_084385022.1

117. Phospholipase A1 (phosphatidylglycerol, n-C16:1) (periplasm)
   H2O + Phosphatidylglycerol (dihexadec-9-enoyl, n-C16:1) => 2-Acyl-sn-glycero-3-phosphoglycerol (n-C16:1) + H+ + Hexadecenoate (n-C16:1)  (periplasm)
   Genes: WP_021246275.1

118. Phospholipase A2 (phosphatidylglycerol, n-C16:1) (periplasm)
   H2O + Phosphatidylglycerol (dihexadec-9-enoyl, n-C16:1) => 1-Acyl-sn-glycero-3-phosphoglycerol (n-C16:1) + H+ + Hexadecenoate (n-C16:1)  (periplasm)
   Genes: WP_021246275.1

119. Lysophospholipase L1 (2-acylglycerophosphoglycerol, n-C16:1) (periplasm)
   1-Acyl-sn-glycero-3-phosphoglycerol (n-C16:1) + H2O => Glycerophosphoglycerol + H+ + Hexadecenoate (n-C16:1)  (periplasm)
   Genes: WP_084385022.1

120. Cardiolipin synthase (periplasmic, n-C18:0)
   2 Phosphatidylglycerol (dioctadecanoyl, n-C18:0) <=> Cardiolipin (tetraoctadecanoyl, n-C18:0) + Glycerol  (periplasm)
   Genes: WP_013833449.1 or WP_021246271.1 or WP_067737984.1

121. Cardiolipin hydrolase (periplasm, n-C18:0)
   Cardiolipin (tetraoctadecanoyl, n-C18:0) + H2O => H+ + 1,2-dioctadecanoyl-sn-glycerol 3-phosphate + Phosphatidylglycerol (dioctadecanoyl, n-C18:0)  (periplasm)

122. Phospholipase A2 (phosphatidate, n-C18:0) (periplasm), EC 3.1.1.4
   H2O + 1,2-dioctadecanoyl-sn-glycerol 3-phosphate => 1-octadecanoyl-sn-glycerol 3-phosphate + H+ + Octadecanoate (n-C18:0)  (periplasm)
   Genes: WP_021246275.1

123. Lysophospholipase L1 (2-acylglycerophosphotidate, n-C18:0) (periplasm), EC 3.1.1.5
   1-octadecanoyl-sn-glycerol 3-phosphate + H2O => Glycerol 3-phosphate + H+ + Octadecanoate (n-C18:0)  (periplasm)
   Genes: WP_084385022.1

124. Phospholipase A1 (phosphatidylglycerol, n-C18:0) (periplasm)
   H2O + Phosphatidylglycerol (dioctadecanoyl, n-C18:0) => 2-Acyl-sn-glycero-3-phosphoglycerol (n-C18:0) + H+ + Octadecanoate (n-C18:0)  (periplasm)
   Genes: WP_021246275.1

125. Phospholipase A2 (phosphatidylglycerol, n-C18:0) (periplasm)
   H2O + Phosphatidylglycerol (dioctadecanoyl, n-C18:0) => 1-Acyl-sn-glycero-3-phosphoglycerol (n-C18:0) + H+ + Octadecanoate (n-C18:0)  (periplasm)
   Genes: WP_021246275.1

126. Lysophospholipase L1 (2-acylglycerophosphoglycerol, n-C18:0) (periplasm)
   1-Acyl-sn-glycero-3-phosphoglycerol (n-C18:0) + H2O => Glycerophosphoglycerol + H+ + Octadecanoate (n-C18:0)  (periplasm)
   Genes: WP_084385022.1

127. Cardiolipin synthase (periplasmic, n-C18:1)
   2 Phosphatidylglycerol (dioctadec-11-enoyl, n-C18:1) <=> Cardiolipin (tetraoctadec-11-enoyl, n-C18:1) + Glycerol  (periplasm)
   Genes: WP_013833449.1 or WP_021246271.1 or WP_067737984.1

128. Cardiolipin hydrolase (periplasm, n-C18:1)
   Cardiolipin (tetraoctadec-11-enoyl, n-C18:1) + H2O => H+ + 1,2-dioctadec-11-enoyl-sn-glycerol 3-phosphate + Phosphatidylglycerol (dioctadec-11-enoyl, n-C18:1)  (periplasm)

129. Phospholipase A2 (phosphatidate, n-C18:1) (periplasm)
   H2O + 1,2-dioctadec-11-enoyl-sn-glycerol 3-phosphate => 1-octadec-11-enoyl-sn-glycerol 3-phosphate + H+ + Octadecenoate (n-C18:1)  (periplasm)
   Genes: WP_021246275.1

130. Lysophospholipase L1 (2-acylglycerophosphotidate, n-C18:1) (periplasm)
   1-octadec-11-enoyl-sn-glycerol 3-phosphate + H2O => Glycerol 3-phosphate + H+ + Octadecenoate (n-C18:1)  (periplasm)
   Genes: WP_084385022.1

131. Phospholipase A1 (phosphatidylglycerol, n-C18:1) (periplasm)
   H2O + Phosphatidylglycerol (dioctadec-11-enoyl, n-C18:1) => 2-Acyl-sn-glycero-3-phosphoglycerol (n-C18:1) + H+ + Octadecenoate (n-C18:1)  (periplasm)
   Genes: WP_021246275.1

132. Phospholipase A2 (phosphatidylglycerol, n-C18:1) (periplasm)
   H2O + Phosphatidylglycerol (dioctadec-11-enoyl, n-C18:1) => 1-Acyl-sn-glycero-3-phosphoglycerol (n-C18:1) + H+ + Octadecenoate (n-C18:1)  (periplasm)
   Genes: WP_021246275.1

133. Lysophospholipase L1 (2-acylglycerophosphoglycerol, n-C18:1) (periplasm)
   1-Acyl-sn-glycero-3-phosphoglycerol (n-C18:1) + H2O => Glycerophosphoglycerol + H+ + Octadecenoate (n-C18:1)  (periplasm)
   Genes: WP_084385022.1

134. Phosphatidylglycerol phosphate phosphatase (periplasm, n-C14:0)
   H2O + Phosphatidylglycerophosphate (ditetradecanoyl, n-C14:0) => Phosphatidylglycerol (ditetradecanoyl, n-C14:0) + Phosphate  (periplasm)

135. Phosphatidylglycerol phosphate phosphatase (periplasm, n-C14:1)
   H2O + Phosphatidylglycerophosphate (ditetradec-7-enoyl, n-C14:1) => Phosphatidylglycerol (ditetradec-7-enoyl, n-C14:1) + Phosphate  (periplasm)

136. Phosphatidylglycerol phosphate phosphatase (periplasm, n-C16:0), EC 3.1.3.27
   H2O + Phosphatidylglycerophosphate (dihexadecanoyl, n-C16:0) => Phosphatidylglycerol (dihexadecanoyl, n-C16:0) + Phosphate  (periplasm)

137. Phosphatidylglycerol phosphate phosphatase (periplasm, n-C16:1), EC 3.1.3.27
   H2O + Phosphatidylglycerophosphate (dihexadec-9-enoyl, n-C16:1) => Phosphatidylglycerol (dihexadec-9-enoyl, n-C16:1) + Phosphate  (periplasm)

138. Phosphatidylglycerol phosphate phosphatase (periplasm, n-C18:0), EC 3.1.3.27
   H2O + Phosphatidylglycerophosphate (dioctadecanoyl, n-C18:0) => Phosphatidylglycerol (dioctadecanoyl, n-C18:0) + Phosphate  (periplasm)

139. Phosphatidylglycerol phosphate phosphatase (periplasm, n-C18:1), EC 3.1.3.27
   H2O + Phosphatidylglycerophosphate (dioctadec-11-enoyl, n-C18:1) => Phosphatidylglycerol (dioctadec-11-enoyl, n-C18:1) + Phosphate  (periplasm)

140. Phospholipase A1 (phosphatidylethanolamine, n-C12:0) (periplasm)
   H2O + Phosphatidylethanolamine (didodecanoyl, n-C12:0) => 2-Acyl-sn-glycero-3-phosphoethanolamine (n-C12:0) + Dodecanoate (n-C12:0) + H+  (periplasm)
   Genes: WP_021246275.1

141. Phospholipase A1 (phosphatidylethanolamine, n-C14:0) (periplasm)
   H2O + Phosphatidylethanolamine (ditetradecanoyl, n-C14:0) => 2-Acyl-sn-glycero-3-phosphoethanolamine (n-C14:0) + H+ + Tetradecanoate (n-C14:0)  (periplasm)
   Genes: WP_021246275.1

142. Phospholipase A1 (phosphatidylethanolamine, n-C14:1) (periplasm)
   H2O + Phosphatidylethanolamine (ditetradec-7-enoyl, n-C14:1) => 2-Acyl-sn-glycero-3-phosphoethanolamine (n-C14:1) + H+ + Tetradecenoate (n-C14:1)  (periplasm)
   Genes: WP_021246275.1

143. Phospholipase A1 (phosphatidylethanolamine, n-C16:0) (periplasm), EC 3.1.1.32
   H2O + Phosphatidylethanolamine (dihexadecanoyl, n-C16:0) => 2-Acyl-sn-glycero-3-phosphoethanolamine (n-C16:0) + H+ + Hexadecanoate (n-C16:0)  (periplasm)
   Genes: WP_021246275.1

144. Phospholipase A1 (phosphatidylethanolamine, n-C16:1) (periplasm)
   H2O + Phosphatidylethanolamine (dihexadec-9enoyl, n-C16:1) => 2-Acyl-sn-glycero-3-phosphoethanolamine (n-C16:1) + H+ + Hexadecenoate (n-C16:1)  (periplasm)
   Genes: WP_021246275.1

145. Phospholipase A1 (phosphatidylethanolamine, n-C18:0) (periplasm), EC 3.1.1.32
   H2O + Phosphatidylethanolamine (dioctadecanoyl, n-C18:0) => 2-Acyl-sn-glycero-3-phosphoethanolamine (n-C18:0) + H+ + Octadecanoate (n-C18:0)  (periplasm)
   Genes: WP_021246275.1

146. Phospholipase A1 (phosphatidylethanolamine, n-C18:1) (periplasm)
   H2O + Phosphatidylethanolamine (dioctadec-11-enoyl, n-C18:1) => 2-Acyl-sn-glycero-3-phosphoethanolamine (n-C18:1) + H+ + Octadecenoate (n-C18:1)  (periplasm)
   Genes: WP_021246275.1

147. Phospholipase A2 (phosphatidylethanolamine, n-C12:0) (periplasm)
   H2O + Phosphatidylethanolamine (didodecanoyl, n-C12:0) => 1-Acyl-sn-glycero-3-phosphoethanolamine (n-C12:0) + Dodecanoate (n-C12:0) + H+  (periplasm)
   Genes: WP_021246275.1

148. Lysophospholipase L1 (2-acylglycerophosphoethanolamine, n-C12:0) (periplasm)
   1-Acyl-sn-glycero-3-phosphoethanolamine (n-C12:0) + H2O => Dodecanoate (n-C12:0) + Sn-Glycero-3-phosphoethanolamine + H+  (periplasm)
   Genes: WP_084385022.1

149. Phospholipase A2 (phosphatidylethanolamine, n-C14:0) (periplasm)
   H2O + Phosphatidylethanolamine (ditetradecanoyl, n-C14:0) => 1-Acyl-sn-glycero-3-phosphoethanolamine (n-C14:0) + H+ + Tetradecanoate (n-C14:0)  (periplasm)
   Genes: WP_021246275.1

150. Lysophospholipase L1 (2-acylglycerophosphoethanolamine, n-C14:0) (periplasm)
   1-Acyl-sn-glycero-3-phosphoethanolamine (n-C14:0) + H2O => Sn-Glycero-3-phosphoethanolamine + H+ + Tetradecanoate (n-C14:0)  (periplasm)
   Genes: WP_084385022.1

151. Phospholipase A2 (phosphatidylethanolamine, n-C14:1) (periplasm)
   H2O + Phosphatidylethanolamine (ditetradec-7-enoyl, n-C14:1) => 1-Acyl-sn-glycero-3-phosphoethanolamine (n-C14:1) + H+ + Tetradecenoate (n-C14:1)  (periplasm)
   Genes: WP_021246275.1

152. Lysophospholipase L1 (2-acylglycerophosphoethanolamine, n-C14:1) (periplasm)
   1-Acyl-sn-glycero-3-phosphoethanolamine (n-C14:1) + H2O => Sn-Glycero-3-phosphoethanolamine + H+ + Tetradecenoate (n-C14:1)  (periplasm)
   Genes: WP_084385022.1

153. Phospholipase A2 (phosphatidylethanolamine, n-C16:0) (periplasm)
   H2O + Phosphatidylethanolamine (dihexadecanoyl, n-C16:0) => 1-Acyl-sn-glycero-3-phosphoethanolamine (n-C16:0) + H+ + Hexadecanoate (n-C16:0)  (periplasm)
   Genes: WP_021246275.1

154. Lysophospholipase L1 (2-acylglycerophosphoethanolamine, n-C16:0) (periplasm)
   1-Acyl-sn-glycero-3-phosphoethanolamine (n-C16:0) + H2O => Sn-Glycero-3-phosphoethanolamine + H+ + Hexadecanoate (n-C16:0)  (periplasm)
   Genes: WP_084385022.1

155. Phospholipase A2 (phosphatidylethanolamine, n-C16:1) (periplasm)
   H2O + Phosphatidylethanolamine (dihexadec-9enoyl, n-C16:1) => 1-Acyl-sn-glycero-3-phosphoethanolamine (n-C16:1) + H+ + Hexadecenoate (n-C16:1)  (periplasm)
   Genes: WP_021246275.1

156. Lysophospholipase L1 (2-acylglycerophosphoethanolamine, n-C16:1) (periplasm)
   1-Acyl-sn-glycero-3-phosphoethanolamine (n-C16:1) + H2O => Sn-Glycero-3-phosphoethanolamine + H+ + Hexadecenoate (n-C16:1)  (periplasm)
   Genes: WP_084385022.1

157. Phospholipase A2 (phosphatidylethanolamine, n-C18:0) (periplasm)
   H2O + Phosphatidylethanolamine (dioctadecanoyl, n-C18:0) => 1-Acyl-sn-glycero-3-phosphoethanolamine (n-C18:0) + H+ + Octadecanoate (n-C18:0)  (periplasm)
   Genes: WP_021246275.1

158. Lysophospholipase L1 (2-acylglycerophosphoethanolamine, n-C18:0) (periplasm)
   1-Acyl-sn-glycero-3-phosphoethanolamine (n-C18:0) + H2O => Sn-Glycero-3-phosphoethanolamine + H+ + Octadecanoate (n-C18:0)  (periplasm)
   Genes: WP_084385022.1

159. Phospholipase A2 (phosphatidylethanolamine, n-C18:1) (periplasm)
   H2O + Phosphatidylethanolamine (dioctadec-11-enoyl, n-C18:1) => 1-Acyl-sn-glycero-3-phosphoethanolamine (n-C18:1) + H+ + Octadecenoate (n-C18:1)  (periplasm)
   Genes: WP_021246275.1

160. Lysophospholipase L1 (2-acylglycerophosphoethanolamine, n-C18:1) (periplasm)
   1-Acyl-sn-glycero-3-phosphoethanolamine (n-C18:1) + H2O => Sn-Glycero-3-phosphoethanolamine + H+ + Octadecenoate (n-C18:1)  (periplasm)
   Genes: WP_084385022.1

161. Sulfite reductase
   5 H+ + 3 NADH + Sulfite => 3 H2O + Hydrogen sulfide + 3 NAD+  (cytosol)